AMP biosynthesis via salvage pathway in Oceanipulchritudo coccoides

Class: Purine metabolism. Proteins placed by automatic annotation (unreviewed entries).

Sub-pathway: AMP from ADP
Step 1 of 1: adenylate kinase (EC 2.7.4.3). Genes: adk (G0Q06_13535, A0A6B2M5J1)
  AMP + ATP = 2 ADP [RHEA:12973]
